One subsystem of Hypericibacter-adhaerens (paromita98/RECONSTRUCTION-OF-GENOME-SCALE-METABOLIC-MODEL), a genome-scale metabolic model of Hypericibacter adhaerens: 3 reactions and 7 genes.

reaction | equation | compartment | EC | gene rule | PMID
NADH:ubiquinone oxidoreductase | H+ + NADH + Q => NAD + QH2 | cytosol | 1.6.5.9 | (NZ_CP042582_1_209980_208742 or NZ_CP042582_1_2616439_2615303) and NZ_CP042582_1_2608149_2606884 and NZ_CP042582_1_2610258_2608333 and NZ_CP042582_1_2612794_2611769 and NZ_CP042582_1_2618575_2617184 | -
cytochrome oxidase bd (ubiquinol-8: 2 protons) (periplasm) | 2 H+ [cytosol] + 0.5 O2 [cytosol] + Ubiquinol-8 [cytosol] => H2O [cytosol] + 2 H+ [extracellular space] + Ubiquinone-8 [cytosol] | several | 7.1.1.7, 1.10.3.14 | NZ_CP042582_1_3568160_3569545 | -
ubiquinol oxidase | 4 H+ [cytosol] + O2 [cytosol] + 2 Ubiquinol-8 [cytosol] => 2 H2O [cytosol] + 4 H+ [extracellular space] + 2 Ubiquinone-8 [cytosol] | several | 7.1.1.7, 1.10.3.14 | NZ_CP042582_1_3568160_3569545 | -

Subsystem: NADH to cytochrome bd oxidase electron transfer II